Ectoine biosynthesis in Thalassospira mesophila

Class: Amine and polyamine biosynthesis. Proteins placed by automatic annotation (unreviewed entries).

Sub-pathway: L-ectoine from L-aspartate 4-semialdehyde
Step 1 of 3: diaminobutyrate--2-oxoglutarate transaminase (EC 2.6.1.76). Genes: TMES_12635 (A0A1Y2KYS5)
  L-2,4-diaminobutanoate + 2-oxoglutarate = L-aspartate 4-semialdehyde + L-glutamate [RHEA:11160]
Step 2 of 3: diaminobutyrate acetyltransferase (EC 2.3.1.178). Genes: ectA (TMES_12630, A0A1Y2KZ02)
  L-2,4-diaminobutanoate + acetyl-CoA = (2S)-4-acetamido-2-aminobutanoate + CoA + H(+) [RHEA:16901]
Step 3 of 3: ectoine synthase (EC 4.2.1.108). Genes: ectC (TMES_12640, A0A1Y2KZI1)
  (2S)-4-acetamido-2-aminobutanoate = L-ectoine + H2O [RHEA:17281]
